Organism: Medicago truncatula
Source: PlantRegMap
Method: promoter scan with the factor's binding motif, no further support

Genes with the motif in their promoter (1462):
Medtr0001s0160 Medtr0002s0090 Medtr0004s0510 Medtr0009s0240 Medtr0010s0130 Medtr0010s0230 Medtr0014s0250 Medtr0015s0130 Medtr0015s0160 Medtr0020s0020 Medtr0030s0130 Medtr0030s0260 Medtr0049s0090 Medtr0054s0220 Medtr0061s0080 Medtr0069s0040 Medtr0069s0080 Medtr0071s0030 Medtr0078s0060 Medtr0083s0120 Medtr0087s0040 Medtr0088s0040 Medtr0091s0090 Medtr0092s0100 Medtr0098s0090
Medtr0098s0100 Medtr0105s0060 Medtr0108s0020 Medtr0125s0040 Medtr0127s0040 Medtr0132s0050 Medtr0133s0060 Medtr0147s0040 Medtr0148s0110 Medtr0172s0010 Medtr0177s0060 Medtr0195s0040 Medtr0237s0020 Medtr0251s0050 Medtr0286s0010 Medtr0286s0050 Medtr0286s0070 Medtr0287s0070 Medtr0322s0040 Medtr0337s0040 Medtr0376s0020 Medtr0419s0020 Medtr0448s0020 Medtr0491s0030 Medtr0511s0020
Medtr0558s0020 Medtr0666s0020 Medtr0681s0020 Medtr0684s0020 Medtr0714s0010 Medtr0723s0010 Medtr0735s0010 Medtr0775s0020 Medtr0787s0010 Medtr0835s0010 Medtr0919s0030 Medtr0920s0010 Medtr1009s0010 Medtr1068s0010 Medtr1237s0010 Medtr1304s0010 Medtr1313s0010 Medtr1399s0010 Medtr1509s0010 Medtr1516s0010 Medtr1529s0010 Medtr1545s0020 Medtr1645s0010 Medtr1676s0010 Medtr1690s0010
Medtr1727s0010 Medtr1728s0010 Medtr1742s0010 Medtr1759s0010 Medtr1882s0010 Medtr1987s0010 Medtr1g004990 Medtr1g007170 Medtr1g007390 Medtr1g007640 Medtr1g007990 Medtr1g008280 Medtr1g008670 Medtr1g009610 Medtr1g011610 Medtr1g011680 Medtr1g012360 Medtr1g013320 Medtr1g013350 Medtr1g014450 Medtr1g017250 Medtr1g017260 Medtr1g017670 Medtr1g017870 Medtr1g017900
Medtr1g019910 Medtr1g020000 Medtr1g021100 Medtr1g021280 Medtr1g022005 Medtr1g022030 Medtr1g022325 Medtr1g022330 Medtr1g024085 Medtr1g025290 Medtr1g025830 Medtr1g026240 Medtr1g026310 Medtr1g026430 Medtr1g026770 Medtr1g026940 Medtr1g026950 Medtr1g027410 Medtr1g027950 Medtr1g028150 Medtr1g029340 Medtr1g029720 Medtr1g029850 Medtr1g031660 Medtr1g032230
Medtr1g034450 Medtr1g035030 Medtr1g035850 Medtr1g036570 Medtr1g037510 Medtr1g038885 Medtr1g038900 Medtr1g039380 Medtr1g042800 Medtr1g043450 Medtr1g043830 Medtr1g043840 Medtr1g044690 Medtr1g047060 Medtr1g047100 Medtr1g047160 Medtr1g047990 Medtr1g049370 Medtr1g050462 Medtr1g050472 Medtr1g050508 Medtr1g050570 Medtr1g050845 Medtr1g051155 Medtr1g051240
Medtr1g051285 Medtr1g052410 Medtr1g052575 Medtr1g053160 Medtr1g053285 Medtr1g053955 Medtr1g053970 Medtr1g054465 Medtr1g055065 Medtr1g055135 Medtr1g055325 Medtr1g056460 Medtr1g057550 Medtr1g059590 Medtr1g059840 Medtr1g059880 Medtr1g059890 Medtr1g060500 Medtr1g060520 Medtr1g061540 Medtr1g061900 Medtr1g066850 Medtr1g067020 Medtr1g069445 Medtr1g070210
Medtr1g071380 Medtr1g072140 Medtr1g072990 Medtr1g074060 Medtr1g074070 Medtr1g074230 Medtr1g074380 Medtr1g075330 Medtr1g075440 Medtr1g076210 Medtr1g076750 Medtr1g076880 Medtr1g077090 Medtr1g077700 Medtr1g077730 Medtr1g078190 Medtr1g080020 Medtr1g080472 Medtr1g081230 Medtr1g081425 Medtr1g081440 Medtr1g081660 Medtr1g081710 Medtr1g082730 Medtr1g083060
Medtr1g083780 Medtr1g084060 Medtr1g084140 Medtr1g085150 Medtr1g086000 Medtr1g086010 Medtr1g086340 Medtr1g086480 Medtr1g086740 Medtr1g086750 Medtr1g087500 Medtr1g088180 Medtr1g088230 Medtr1g088940 Medtr1g088955 Medtr1g089280 Medtr1g090630 Medtr1g090750 Medtr1g090860 Medtr1g092670 Medtr1g092680 Medtr1g093210 Medtr1g093280 Medtr1g093600 Medtr1g094010
Medtr1g094065 Medtr1g094210 Medtr1g094635 Medtr1g095360 Medtr1g095680 Medtr1g095703 Medtr1g097270 Medtr1g097390 Medtr1g097400 Medtr1g098160 Medtr1g098510 Medtr1g098550 Medtr1g100375 Medtr1g100385 Medtr1g101283 Medtr1g102335 Medtr1g102520 Medtr1g102840 Medtr1g102890 Medtr1g102920 Medtr1g103450 Medtr1g105020 Medtr1g105710 Medtr1g106700 Medtr1g106770
Medtr1g106775 Medtr1g107135 Medtr1g107520 Medtr1g107525 Medtr1g108550 Medtr1g108690 Medtr1g109090 Medtr1g110260 Medtr1g112700 Medtr1g112720 Medtr1g112960 Medtr1g113050 Medtr1g114115 Medtr1g115440 Medtr1g423950 Medtr1g471070 Medtr1g495735 Medtr2023s0010 Medtr2095s0010 Medtr2g005110 Medtr2g005340 Medtr2g005450 Medtr2g005455 Medtr2g005870 Medtr2g006390
Medtr2g006930 Medtr2g006960 Medtr2g007500 Medtr2g007780 Medtr2g008220 Medtr2g008410 Medtr2g008550 Medtr2g008840 Medtr2g009080 Medtr2g009710 Medtr2g009810 Medtr2g009960 Medtr2g010090 Medtr2g010120 Medtr2g010420 Medtr2g010490 Medtr2g011600 Medtr2g012480 Medtr2g012533 Medtr2g012640 Medtr2g012650 Medtr2g013110 Medtr2g013140 Medtr2g013535 Medtr2g017540
Medtr2g017550 Medtr2g017590 Medtr2g018290 Medtr2g018820 Medtr2g018990 Medtr2g019320 Medtr2g020380 Medtr2g020520 Medtr2g022120 Medtr2g023980 Medtr2g024290 Medtr2g025315 Medtr2g026630 Medtr2g026715 Medtr2g028880 Medtr2g029815 Medtr2g030260 Medtr2g030410 Medtr2g033640 Medtr2g035480 Medtr2g036080 Medtr2g036320 Medtr2g039770 Medtr2g039870 Medtr2g039880
Medtr2g039903 Medtr2g039930 Medtr2g040050 Medtr2g040580 Medtr2g040960 Medtr2g041280 Medtr2g041680 Medtr2g042135 Medtr2g042460 Medtr2g042470 Medtr2g042520 Medtr2g043020 Medtr2g043040 Medtr2g043150 Medtr2g043560 Medtr2g043890 Medtr2g045305 Medtr2g047070 Medtr2g047100 Medtr2g047865 Medtr2g047975 Medtr2g048570 Medtr2g048830 Medtr2g048860 Medtr2g049530
Medtr2g049577 Medtr2g049990 Medtr2g055250 Medtr2g055320 Medtr2g058330 Medtr2g059540 Medtr2g059760 Medtr2g060720 Medtr2g061450 Medtr2g061460 Medtr2g062840 Medtr2g064440 Medtr2g064450 Medtr2g064700 Medtr2g064760 Medtr2g066040 Medtr2g066205 Medtr2g066860 Medtr2g067320 Medtr2g068990 Medtr2g071700 Medtr2g072450 Medtr2g072560 Medtr2g072740 Medtr2g072850
Medtr2g072860 Medtr2g073570 Medtr2g075840 Medtr2g078010 Medtr2g079430 Medtr2g079560 Medtr2g081330 Medtr2g081360 Medtr2g081370 Medtr2g082090 Medtr2g082185 Medtr2g083800 Medtr2g085160 Medtr2g087400 Medtr2g087445 Medtr2g088240 Medtr2g088670 Medtr2g089020 Medtr2g089040 Medtr2g089470 Medtr2g090075 Medtr2g090120 Medtr2g090165 Medtr2g090295 Medtr2g090465
Medtr2g091030 Medtr2g091135 Medtr2g093050 Medtr2g093060 Medtr2g093790 Medtr2g094020 Medtr2g094090 Medtr2g094150 Medtr2g094740 Medtr2g094990 Medtr2g095290 Medtr2g095830 Medtr2g095880 Medtr2g095960 Medtr2g096940 Medtr2g097520 Medtr2g098310 Medtr2g098830 Medtr2g099400 Medtr2g099820 Medtr2g100000 Medtr2g100870 Medtr2g101675 Medtr2g102030 Medtr2g102273
Medtr2g104210 Medtr2g104760 Medtr2g104930 Medtr2g105100 Medtr2g105480 Medtr2g435540 Medtr2g436540 Medtr2g436750 Medtr2g436940 Medtr2g438800 Medtr2g450410 Medtr2g450710 Medtr2g451430 Medtr2g460710 Medtr2g461200 Medtr2g461320 Medtr2g461780 Medtr2g461940 Medtr3g007710 Medtr3g008430 Medtr3g009360 Medtr3g010010 Medtr3g010120 Medtr3g010260 Medtr3g010640
Medtr3g011100 Medtr3g011250 Medtr3g011355 Medtr3g011490 Medtr3g011680 Medtr3g012050 Medtr3g013860 Medtr3g015120 Medtr3g017610 Medtr3g020670 Medtr3g023110 Medtr3g023720 Medtr3g024280 Medtr3g025550 Medtr3g026750 Medtr3g026910 Medtr3g026920 Medtr3g028640 Medtr3g029550 Medtr3g029720 Medtr3g029800 Medtr3g031320 Medtr3g031890 Medtr3g034540 Medtr3g035500
Medtr3g040260 Medtr3g040820 Medtr3g044870 Medtr3g045730 Medtr3g046370 Medtr3g046640 Medtr3g047490 Medtr3g048350 Medtr3g049440 Medtr3g050110 Medtr3g050860 Medtr3g053270 Medtr3g056705 Medtr3g058560 Medtr3g058970 Medtr3g063410 Medtr3g065010 Medtr3g065370 Medtr3g065560 Medtr3g065705 Medtr3g067433 Medtr3g067437 Medtr3g067665 Medtr3g067745 Medtr3g067845
Medtr3g067880 Medtr3g071120 Medtr3g071940 Medtr3g072180 Medtr3g073390 Medtr3g073940 Medtr3g074620 Medtr3g074670 Medtr3g077200 Medtr3g077750 Medtr3g077870 Medtr3g077990 Medtr3g078050 Medtr3g078380 Medtr3g078480 Medtr3g078780 Medtr3g078810 Medtr3g079550 Medtr3g080280 Medtr3g080455 Medtr3g080530 Medtr3g080690 Medtr3g081240 Medtr3g082160 Medtr3g083050
Medtr3g083285 Medtr3g083620 Medtr3g084540 Medtr3g085150 Medtr3g085510 Medtr3g087590 Medtr3g087700 Medtr3g088450 Medtr3g088470 Medtr3g088515 Medtr3g090180 Medtr3g090430 Medtr3g090860 Medtr3g091360 Medtr3g091850 Medtr3g092200 Medtr3g093185 Medtr3g093530 Medtr3g096940 Medtr3g098290 Medtr3g098310 Medtr3g098750 Medtr3g099100 Medtr3g102620 Medtr3g102790
Medtr3g103220 Medtr3g104250 Medtr3g104260 Medtr3g105730 Medtr3g106390 Medtr3g107730 Medtr3g107860 Medtr3g108270 Medtr3g108490 Medtr3g108943 Medtr3g109010 Medtr3g109430 Medtr3g109440 Medtr3g109950 Medtr3g109982 Medtr3g110010 Medtr3g110172 Medtr3g110185 Medtr3g110560 Medtr3g113090 Medtr3g113260 Medtr3g114010 Medtr3g114610 Medtr3g114890 Medtr3g115370
Medtr3g115510 Medtr3g115910 Medtr3g116120 Medtr3g116590 Medtr3g116595 Medtr3g116670 Medtr3g117010 Medtr3g117140 Medtr3g117530 Medtr3g117580 Medtr3g117680 Medtr3g117890 Medtr3g118200 Medtr3g118370 Medtr3g118500 Medtr3g118520 Medtr3g434780 Medtr3g436170 Medtr3g436570 Medtr3g437080 Medtr3g449370 Medtr3g449390 Medtr3g449650 Medtr3g450160 Medtr3g450670
Medtr3g452790 Medtr3g462630 Medtr3g462780 Medtr3g463200 Medtr3g463230 Medtr3g464170 Medtr3g464310 Medtr3g464660 Medtr3g467090 Medtr3g467550 Medtr3g467620 Medtr4g005070 Medtr4g005410 Medtr4g005500 Medtr4g005970 Medtr4g006290 Medtr4g006560 Medtr4g006840 Medtr4g007580 Medtr4g007870 Medtr4g007880 Medtr4g009740 Medtr4g009900 Medtr4g010060 Medtr4g010650
Medtr4g013240 Medtr4g013265 Medtr4g014480 Medtr4g015060 Medtr4g017250 Medtr4g017410 Medtr4g017530 Medtr4g017810 Medtr4g019990 Medtr4g020460 Medtr4g020630 Medtr4g021037 Medtr4g021175 Medtr4g023010 Medtr4g023470 Medtr4g024890 Medtr4g026050 Medtr4g026060 Medtr4g026200 Medtr4g026500 Medtr4g027245 Medtr4g027400 Medtr4g027430 Medtr4g028240 Medtr4g030060
Medtr4g031820 Medtr4g033230 Medtr4g033265 Medtr4g033390 Medtr4g034630 Medtr4g035330 Medtr4g036275 Medtr4g036335 Medtr4g036385 Medtr4g036465 Medtr4g036780 Medtr4g036785 Medtr4g036890 Medtr4g036980 Medtr4g037015 Medtr4g037055 Medtr4g037575 Medtr4g039410 Medtr4g046037 Medtr4g046090 Medtr4g049480 Medtr4g049830 Medtr4g050190 Medtr4g051625 Medtr4g051702
Medtr4g052330 Medtr4g052920 Medtr4g052930 Medtr4g052940 Medtr4g053360 Medtr4g054240 Medtr4g054920 Medtr4g056020 Medtr4g056340 Medtr4g056560 Medtr4g058710 Medtr4g059530 Medtr4g060500 Medtr4g060700 Medtr4g061120 Medtr4g063285 Medtr4g063410 Medtr4g063620 Medtr4g064180 Medtr4g064720 Medtr4g064897 Medtr4g064963 Medtr4g064967 Medtr4g064990 Medtr4g065050
Medtr4g065085 Medtr4g065087 Medtr4g065660 Medtr4g066100 Medtr4g066120 Medtr4g067340 Medtr4g068780 Medtr4g069680 Medtr4g070200 Medtr4g071230 Medtr4g073010 Medtr4g073700 Medtr4g074110 Medtr4g074140 Medtr4g076960 Medtr4g077100 Medtr4g077700 Medtr4g078683 Medtr4g078810 Medtr4g079330 Medtr4g082883 Medtr4g083910 Medtr4g084000 Medtr4g084480 Medtr4g084910
Medtr4g085740 Medtr4g085930 Medtr4g086220 Medtr4g086860 Medtr4g087560 Medtr4g087955 Medtr4g088800 Medtr4g088905 Medtr4g091020 Medtr4g092050 Medtr4g092880 Medtr4g092920 Medtr4g093845 Medtr4g094240 Medtr4g094428 Medtr4g094640 Medtr4g094832 Medtr4g094880 Medtr4g095075 Medtr4g095390 Medtr4g095710 Medtr4g096770 Medtr4g097540 Medtr4g098710 Medtr4g099050
Medtr4g099450 Medtr4g100350 Medtr4g100510 Medtr4g100760 Medtr4g100900 Medtr4g101190 Medtr4g102740 Medtr4g103390 Medtr4g104060 Medtr4g104830 Medtr4g105010 Medtr4g105550 Medtr4g105570 Medtr4g106480 Medtr4g106800 Medtr4g107530 Medtr4g108640 Medtr4g109720 Medtr4g112350 Medtr4g113405 Medtr4g113740 Medtr4g113750 Medtr4g114720 Medtr4g115510 Medtr4g115610
Medtr4g115740 Medtr4g116480 Medtr4g116500 Medtr4g116890 Medtr4g117120 Medtr4g117610 Medtr4g117950 Medtr4g118640 Medtr4g119250 Medtr4g119380 Medtr4g119430 Medtr4g120080 Medtr4g120300 Medtr4g120400 Medtr4g120720 Medtr4g120880 Medtr4g121960 Medtr4g122090 Medtr4g123010 Medtr4g123553 Medtr4g123630 Medtr4g124470 Medtr4g124770 Medtr4g125080 Medtr4g125920
Medtr4g126260 Medtr4g126310 Medtr4g127570 Medtr4g127770 Medtr4g128080 Medtr4g128700 Medtr4g129020 Medtr4g129160 Medtr4g129455 Medtr4g130190 Medtr4g130350 Medtr4g130650 Medtr4g132910 Medtr4g133070 Medtr4g133550 Medtr4g133870 Medtr4g133928 Medtr4g134270 Medtr4g134430 Medtr5g004630 Medtr5g004640 Medtr5g004910 Medtr5g004970 Medtr5g005110 Medtr5g005990
Medtr5g006660 Medtr5g006710 Medtr5g006780 Medtr5g006795 Medtr5g007340 Medtr5g007420 Medtr5g007870 Medtr5g009630 Medtr5g010140 Medtr5g010770 Medtr5g010910 Medtr5g011220 Medtr5g012040 Medtr5g012660 Medtr5g013170 Medtr5g013230 Medtr5g013340 Medtr5g013940 Medtr5g013980 Medtr5g015020 Medtr5g015180 Medtr5g015350 Medtr5g015950 Medtr5g016320 Medtr5g016480
Medtr5g016560 Medtr5g018480 Medtr5g018755 Medtr5g019350 Medtr5g019760 Medtr5g020180 Medtr5g021380 Medtr5g021730 Medtr5g022000 Medtr5g022050 Medtr5g022250 Medtr5g022430 Medtr5g022440 Medtr5g023210 Medtr5g023680 Medtr5g023960 Medtr5g024500 Medtr5g024650 Medtr5g024810 Medtr5g024960 Medtr5g025060 Medtr5g026040 Medtr5g026400 Medtr5g026595 Medtr5g027520
Medtr5g028010 Medtr5g028020 Medtr5g029450 Medtr5g031590 Medtr5g031760 Medtr5g032760 Medtr5g033100 Medtr5g033140 Medtr5g033700 Medtr5g033780 Medtr5g034230 Medtr5g034290 Medtr5g035590 Medtr5g036365 Medtr5g037170 Medtr5g037260 Medtr5g038970 Medtr5g039180 Medtr5g039900 Medtr5g041320 Medtr5g042620 Medtr5g043215 Medtr5g044040 Medtr5g045270 Medtr5g047230
Medtr5g048950 Medtr5g049460 Medtr5g049620 Medtr5g049800 Medtr5g049820 Medtr5g053540 Medtr5g053610 Medtr5g054910 Medtr5g055550 Medtr5g055650 Medtr5g055680 Medtr5g056620 Medtr5g056650 Medtr5g056670 Medtr5g056860 Medtr5g057020 Medtr5g057460 Medtr5g057690 Medtr5g058140 Medtr5g061825 Medtr5g062340 Medtr5g062800 Medtr5g063730 Medtr5g064150 Medtr5g064420
Medtr5g065270 Medtr5g065720 Medtr5g065960 Medtr5g066170 Medtr5g066187 Medtr5g066990 Medtr5g067175 Medtr5g067510 Medtr5g067980 Medtr5g068050 Medtr5g068060 Medtr5g068910 Medtr5g069010 Medtr5g069410 Medtr5g069650 Medtr5g069690 Medtr5g069950 Medtr5g070500 Medtr5g072140 Medtr5g072250 Medtr5g074860 Medtr5g075000 Medtr5g075710 Medtr5g076090 Medtr5g076800
Medtr5g077245 Medtr5g077770 Medtr5g078235 Medtr5g078320 Medtr5g079680 Medtr5g079730 Medtr5g080010 Medtr5g080220 Medtr5g080590 Medtr5g080800 Medtr5g081270 Medtr5g081370 Medtr5g081480 Medtr5g082860 Medtr5g083050 Medtr5g084550 Medtr5g084590 Medtr5g084777 Medtr5g084840 Medtr5g087500 Medtr5g087630 Medtr5g087635 Medtr5g087800 Medtr5g088210 Medtr5g088490
Medtr5g088780 Medtr5g089765 Medtr5g089850 Medtr5g089890 Medtr5g090045 Medtr5g090315 Medtr5g090850 Medtr5g090910 Medtr5g090940 Medtr5g092210 Medtr5g093570 Medtr5g093880 Medtr5g097970 Medtr5g464700 Medtr6g004220 Medtr6g004340 Medtr6g004400 Medtr6g005150 Medtr6g005260 Medtr6g007653 Medtr6g007660 Medtr6g007737 Medtr6g007887 Medtr6g008005 Medtr6g008015
Medtr6g009093 Medtr6g009540 Medtr6g011360 Medtr6g011610 Medtr6g012740 Medtr6g014310 Medtr6g014820 Medtr6g015000 Medtr6g015220 Medtr6g015320 Medtr6g016545 Medtr6g016670 Medtr6g016870 Medtr6g018710 Medtr6g022210 Medtr6g023085 Medtr6g023910 Medtr6g024105 Medtr6g024205 Medtr6g026970 Medtr6g027540 Medtr6g027930 Medtr6g029435 Medtr6g032820 Medtr6g033040
Medtr6g033315 Medtr6g033365 Medtr6g033435 Medtr6g033770 Medtr6g033905 Medtr6g034050 Medtr6g034270 Medtr6g034680 Medtr6g034945 Medtr6g035385 Medtr6g039060 Medtr6g039210 Medtr6g039370 Medtr6g041980 Medtr6g042420 Medtr6g043040 Medtr6g043310 Medtr6g043850 Medtr6g043860 Medtr6g045187 Medtr6g045317 Medtr6g046370 Medtr6g046890 Medtr6g051380 Medtr6g051405
Medtr6g051425 Medtr6g052660 Medtr6g052740 Medtr6g059330 Medtr6g059680 Medtr6g059690 Medtr6g059730 Medtr6g060705 Medtr6g060845 Medtr6g060860 Medtr6g060870 Medtr6g061630 Medtr6g065425 Medtr6g065980 Medtr6g069200 Medtr6g069850 Medtr6g072100 Medtr6g077460 Medtr6g078920 Medtr6g079200 Medtr6g079450 Medtr6g079830 Medtr6g080910 Medtr6g081745 Medtr6g082020
Medtr6g082890 Medtr6g082970 Medtr6g083270 Medtr6g083780 Medtr6g084200 Medtr6g084710 Medtr6g084900 Medtr6g086645 Medtr6g087210 Medtr6g087290 Medtr6g087750 Medtr6g088740 Medtr6g088745 Medtr6g092533 Medtr6g092930 Medtr6g452880 Medtr6g453400 Medtr6g461770 Medtr6g462630 Medtr6g464190 Medtr6g465910 Medtr6g471790 Medtr6g477860 Medtr7g005475 Medtr7g006120
Medtr7g006220 Medtr7g006230 Medtr7g007470 Medtr7g009090 Medtr7g009270 Medtr7g009300 Medtr7g009310 Medtr7g010130 Medtr7g010870 Medtr7g010970 Medtr7g013590 Medtr7g014250 Medtr7g014410 Medtr7g014620 Medtr7g015910 Medtr7g016010 Medtr7g017270 Medtr7g017400 Medtr7g018110 Medtr7g018590 Medtr7g019160 Medtr7g021000 Medtr7g022360 Medtr7g023030 Medtr7g024373
Medtr7g025080 Medtr7g025575 Medtr7g025600 Medtr7g026640 Medtr7g027027 Medtr7g027170 Medtr7g028432 Medtr7g028482 Medtr7g028920 Medtr7g029455 Medtr7g029630 Medtr7g029655 Medtr7g031160 Medtr7g031847 Medtr7g033040 Medtr7g033155 Medtr7g033690 Medtr7g033720 Medtr7g034090 Medtr7g034550 Medtr7g034795 Medtr7g035455 Medtr7g038780 Medtr7g038990 Medtr7g044920
Medtr7g050860 Medtr7g051020 Medtr7g051100 Medtr7g051210 Medtr7g051850 Medtr7g053110 Medtr7g053160 Medtr7g055787 Medtr7g055793 Medtr7g056073 Medtr7g056290 Medtr7g056353 Medtr7g056560 Medtr7g056647 Medtr7g056753 Medtr7g057130 Medtr7g057460 Medtr7g057470 Medtr7g057480 Medtr7g057490 Medtr7g059225 Medtr7g059290 Medtr7g060475 Medtr7g061980 Medtr7g062650
Medtr7g062880 Medtr7g064170 Medtr7g065840 Medtr7g065860 Medtr7g066220 Medtr7g066850 Medtr7g068680 Medtr7g068700 Medtr7g069700 Medtr7g070280 Medtr7g072120 Medtr7g072370 Medtr7g073405 Medtr7g074220 Medtr7g075210 Medtr7g075810 Medtr7g075910 Medtr7g076360 Medtr7g076370 Medtr7g076882 Medtr7g077380 Medtr7g078340 Medtr7g078380 Medtr7g078550 Medtr7g079020
Medtr7g079050 Medtr7g079110 Medtr7g079180 Medtr7g079290 Medtr7g079480 Medtr7g080260 Medtr7g080270 Medtr7g080380 Medtr7g081360 Medtr7g082590 Medtr7g084360 Medtr7g084730 Medtr7g085850 Medtr7g086140 Medtr7g086710 Medtr7g087560 Medtr7g088120 Medtr7g088125 Medtr7g088370 Medtr7g089060 Medtr7g089470 Medtr7g089540 Medtr7g090010 Medtr7g090160 Medtr7g090260
Medtr7g090340 Medtr7g090730 Medtr7g090740 Medtr7g091500 Medtr7g091520 Medtr7g091560 Medtr7g091790 Medtr7g092545 Medtr7g093170 Medtr7g094220 Medtr7g095890 Medtr7g096720 Medtr7g096730 Medtr7g096970 Medtr7g098060 Medtr7g098170 Medtr7g098700 Medtr7g099130 Medtr7g099763 Medtr7g099940 Medtr7g100750 Medtr7g100870 Medtr7g100880 Medtr7g102590 Medtr7g102980
Medtr7g103140 Medtr7g103370 Medtr7g103610 Medtr7g104980 Medtr7g105250 Medtr7g106150 Medtr7g106210 Medtr7g106330 Medtr7g107070 Medtr7g108130 Medtr7g108535 Medtr7g108730 Medtr7g108760 Medtr7g108890 Medtr7g109860 Medtr7g110370 Medtr7g110600 Medtr7g110630 Medtr7g110900 Medtr7g111000 Medtr7g111170 Medtr7g111380 Medtr7g111390 Medtr7g111450 Medtr7g111700
Medtr7g114270 Medtr7g114640 Medtr7g115040 Medtr7g115470 Medtr7g117410 Medtr7g117580 Medtr7g117620 Medtr7g117750 Medtr7g117890 Medtr7g118040 Medtr7g118050 Medtr7g118260 Medtr7g405830 Medtr7g445460 Medtr7g461350 Medtr7g498320 Medtr8g005720 Medtr8g006430 Medtr8g006800 Medtr8g006815 Medtr8g007075 Medtr8g007140 Medtr8g007285 Medtr8g009120 Medtr8g010150
Medtr8g011575 Medtr8g011580 Medtr8g011890 Medtr8g012072 Medtr8g012200 Medtr8g012300 Medtr8g012620 Medtr8g013045 Medtr8g013900 Medtr8g014320 Medtr8g014600 Medtr8g015290 Medtr8g015340 Medtr8g016260 Medtr8g016650 Medtr8g018280 Medtr8g018747 Medtr8g018910 Medtr8g019050 Medtr8g020915 Medtr8g020990 Medtr8g021010 Medtr8g021340 Medtr8g022250 Medtr8g023140
Medtr8g024350 Medtr8g026860 Medtr8g027465 Medtr8g027515 Medtr8g028090 Medtr8g028710 Medtr8g028750 Medtr8g028765 Medtr8g031290 Medtr8g031380 Medtr8g032250 Medtr8g033290 Medtr8g033420 Medtr8g036200 Medtr8g037145 Medtr8g037355 Medtr8g038550 Medtr8g038785 Medtr8g039570 Medtr8g039750 Medtr8g039980 Medtr8g040043 Medtr8g040320 Medtr8g040390 Medtr8g040740
Medtr8g042780 Medtr8g046070 Medtr8g046460 Medtr8g052350 Medtr8g055930 Medtr8g056800 Medtr8g058250 Medtr8g058470 Medtr8g058910 Medtr8g058965 Medtr8g059115 Medtr8g059325 Medtr8g061030 Medtr8g061130 Medtr8g061160 Medtr8g061280 Medtr8g061895 Medtr8g062770 Medtr8g063810 Medtr8g064440 Medtr8g065960 Medtr8g067030 Medtr8g068855 Medtr8g068900 Medtr8g069250
Medtr8g069505 Medtr8g069770 Medtr8g069990 Medtr8g070060 Medtr8g070480 Medtr8g070590 Medtr8g071180 Medtr8g071820 Medtr8g071940 Medtr8g072170 Medtr8g072640 Medtr8g072950 Medtr8g073545 Medtr8g073720 Medtr8g074760 Medtr8g074780 Medtr8g074900 Medtr8g076740 Medtr8g078200 Medtr8g078690 Medtr8g078840 Medtr8g078870 Medtr8g079020 Medtr8g079120 Medtr8g079130
Medtr8g079335 Medtr8g080140 Medtr8g080470 Medtr8g081020 Medtr8g086270 Medtr8g086490 Medtr8g087000 Medtr8g087757 Medtr8g088310 Medtr8g088840 Medtr8g089670 Medtr8g089970 Medtr8g091265 Medtr8g091620 Medtr8g091660 Medtr8g093040 Medtr8g093970 Medtr8g095080 Medtr8g096070 Medtr8g096840 Medtr8g097290 Medtr8g098250 Medtr8g098595 Medtr8g098695 Medtr8g098805
Medtr8g098940 Medtr8g098995 Medtr8g099045 Medtr8g099575 Medtr8g099725 Medtr8g101990 Medtr8g102050 Medtr8g102860 Medtr8g103730 Medtr8g104320 Medtr8g104330 Medtr8g104420 Medtr8g104430 Medtr8g105565 Medtr8g105580 Medtr8g106140 Medtr8g106630 Medtr8g106820 Medtr8g106900 Medtr8g107280 Medtr8g107440 Medtr8g107620 Medtr8g442440 Medtr8g446750 Medtr8g447090
Medtr8g463210 Medtr8g463760 Medtr8g463900 Medtr8g464260 Medtr8g464770 Medtr8g465110 Medtr8g465970 Medtr8g467330 Medtr8g468090 Medtr8g468240 Medtr8g469960 Medtr8g471060

Regulon: Medtr1g080920 targets
